Nicotinate and nicotinamide metabolism - Lactobacillus panisapium
KEGG pathway lpai00760
Organism: Lactobacillus panisapium (Prokaryotes > Bacteria > Bacilli > Lactobacillus)
Derived from the reference map by orthology, which does not show that the pathway is active here.
Class: Metabolism > Metabolism of cofactors and vitamins

[Reactions]
  Nicotinate D-ribonucleotide <=> Deamino-NAD+. ATP + Nicotinate D-ribonucleotide <=> Diphosphate + Deamino-NAD+ (R03005, EC 2.7.7.18). Catalysed by nicotinate-nucleotide adenylyltransferase: GYM71_06735.
  Deamino-NAD+ => NAD+. ATP + Deamino-NAD+ + Ammonia <=> AMP + Diphosphate + NAD+ (R00189, EC 6.3.1.5). Catalysed by NAD+ synthase: nadE (GYM71_02380).
  Succinate semialdehyde => Succinate. Succinate semialdehyde + NAD+ + H2O <=> Succinate + NADH + H+ (R00713, EC 1.2.1.16). Catalysed by succinate-semialdehyde dehydrogenase / glutarate-semialdehyde dehydrogenase: GYM71_01895.
  Succinate semialdehyde => Succinate. Succinate semialdehyde + NADP+ + H2O <=> Succinate + NADPH + H+ (R00714, EC 1.2.1.16, 1.2.1.79). Catalysed by succinate-semialdehyde dehydrogenase / glutarate-semialdehyde dehydrogenase: GYM71_01895.
  Nicotinate D-ribonucleotide <=> Nicotinate. Nicotinate D-ribonucleotide + Diphosphate + ADP + Orthophosphate <=> Nicotinate + 5-Phospho-alpha-D-ribose 1-diphosphate + ATP + H2O + H+ (R01724, EC 6.3.4.21). Catalysed by nicotinate phosphoribosyltransferase: GYM71_02375.
  Nicotinamide D-ribonucleotide <=> NAD+. ATP + Nicotinamide D-ribonucleotide <=> Diphosphate + NAD+ (R00137, EC 2.7.7.18). Catalysed by nicotinate-nucleotide adenylyltransferase: GYM71_06735.
  NAD+ => NADP+. ATP + NAD+ <=> ADP + NADP+ (R00104, EC 2.7.1.23). Catalysed by NAD+ kinase: GYM71_03575.
  NAD+ => Nicotinamide. NAD+ + Histone N6-acetyl-L-lysine + H2O <=> Nicotinamide + Histone-L-lysine + O-Acetyl-ADP-ribose + H+ (R10633, EC 2.3.1.286). Catalysed by NAD-dependent protein deacetylase/lipoamidase: GYM71_00995.
  NAD+ => Nicotinamide. NAD+ + Protein N6-acetyl-L-lysine + H2O <=> Nicotinamide + Protein lysine + O-Acetyl-ADP-ribose + H+ (R10634, EC 2.3.1.286). Catalysed by NAD-dependent protein deacetylase/lipoamidase: GYM71_00995.
